L-tryptophan biosynthesis in Neisseria weaveri

Class: Amino-acid biosynthesis. Proteins placed by automatic annotation (unreviewed entries).

Sub-pathway: L-tryptophan from chorismate
Step 1 of 5: anthranilate synthase (EC 4.1.3.27). Genes: trpE (NCTC12742_00253, A0A448VIF9)
  chorismate + L-glutamine = anthranilate + pyruvate + L-glutamate + H(+) [RHEA:21732]
Step 2 of 5: anthranilate phosphoribosyltransferase (EC 2.4.2.18). Genes: trpD (NCTC12742_00289, A0A3S4ZAY6)
  N-(5-phospho-beta-D-ribosyl)anthranilate + diphosphate = 5-phospho-alpha-D-ribose 1-diphosphate + anthranilate [RHEA:11768]
Step 3 of 5: phosphoribosylanthranilate isomerase (EC 5.3.1.24). Genes: trpF (NCTC12742_00421, A0A448VJF9)
  N-(5-phospho-beta-D-ribosyl)anthranilate = 1-(2-carboxyphenylamino)-1-deoxy-D-ribulose 5-phosphate [RHEA:21540]
Step 4 of 5: indole-3-glycerol-phosphate synthase (EC 4.1.1.48). Genes: trpC (NCTC12742_00819, A0A448VLP8)
  1-(2-carboxyphenylamino)-1-deoxy-D-ribulose 5-phosphate + H(+) = (1S,2R)-1-C-(indol-3-yl)glycerol 3-phosphate + CO2 + H2O [RHEA:23476]
Step 5 of 5: tryptophan synthase (EC 4.2.1.20). Genes: trpA (NCTC12742_00522, A0A3S4Z2Q1), trpB_1 (NCTC12742_00420, A0A448VJH0), trpB_2 (NCTC12742_01580, A0A448VPF6)
  (1S,2R)-1-C-(indol-3-yl)glycerol 3-phosphate + L-serine = D-glyceraldehyde 3-phosphate + L-tryptophan + H2O [RHEA:10532]
